FMN biosynthesis in Cyclonatronum proteinivorum

Class: Cofactor biosynthesis. Proteins placed by automatic annotation (unreviewed entries).

Sub-pathway: FMN from riboflavin (ATP route)
Step 1 of 1: riboflavin kinase (EC 2.7.1.26); FAD synthase (EC 2.7.7.2). Genes: CYPRO_1692 (A0A345UKE1)
  riboflavin + ATP = FMN + ADP + H(+) [RHEA:14357]
  FMN + ATP + H(+) = FAD + diphosphate [RHEA:17237]
